# Tryptophan metabolism - Sphingomonas hengshuiensis
KEGG pathway sphi00380
Organism: Sphingomonas hengshuiensis (Prokaryotes > Bacteria > Alphaproteobacteria > Sphingomonas)
The steps and any description are KEGG's general ones. This genome's genes are matched to them by orthology.
Class: Metabolism > Amino acid metabolism

[Reactions]
* L-Tryptophan => L-Formylkynurenine. L-Tryptophan + Oxygen <=> L-Formylkynurenine (R00678, EC 1.13.11.11). Catalysed by tryptophan 2,3-dioxygenase: TS85_21305.
* 3-Hydroxyanthranilate => Cinnavalininate. 2 3-Hydroxyanthranilate + 4 Oxygen <=> Cinnavalininate + 2 Superoxide + 2 Hydrogen peroxide + 2 H+ (R02670, EC 1.11.1.6). Catalysed by catalase: TS85_02270, TS85_11670.
* Indole-3-acetaldehyde => Indole-3-acetate. Indole-3-acetaldehyde + NAD+ + H2O <=> Indole-3-acetate + NADH + H+ (R02678, EC 1.2.1.3). Catalysed by aldehyde dehydrogenase (NAD+): TS85_07915, TS85_13340.
* (Indol-3-yl)acetamide => Indole-3-acetate. (Indol-3-yl)acetamide + H2O <=> Indole-3-acetate + Ammonia (R03096, EC 3.5.1.4). Catalysed by amidase: TS85_04325, TS85_22650.
* 3-Indoleacetonitrile => Indole-3-acetate. 3-Indoleacetonitrile + 2 H2O <=> Indole-3-acetate + Ammonia (R03093, EC 3.5.5.1). Catalysed by nitrilase: TS85_01605.
* 3-Hydroxykynurenamine => 4,8-Dihydroxyquinoline. 3-Hydroxykynurenamine + Oxygen <=> 4,8-Dihydroxyquinoline + Ammonia + Hydrogen peroxide (R04907, EC 1.4.3.4). Catalysed by monoamine oxidase: TS85_06280, TS85_19720.
* 2-Oxoadipate => Glutaryl-CoA. 2-Oxoadipate + CoA + NAD+ <=> Glutaryl-CoA + CO2 + NADH + H+ (R01933, EC 1.2.1.-). Catalysed by dihydrolipoyl dehydrogenase: TS85_15610, TS85_21430; 2-oxoglutarate dehydrogenase E2 component (dihydrolipoamide succinyltransferase): TS85_21445.
* Glutaryl-CoA => Crotonoyl-CoA. Glutaryl-CoA + Electron-transferring flavoprotein <=> Crotonoyl-CoA + Reduced electron-transferring flavoprotein + CO2 (R02488, EC 1.3.8.6). Catalysed by glutaryl-CoA dehydrogenase: TS85_07585.
* Crotonoyl-CoA => (S)-3-Hydroxybutanoyl-CoA. (S)-3-Hydroxybutanoyl-CoA <=> Crotonoyl-CoA + H2O (R03026, EC 4.2.1.17). Catalysed by enoyl-CoA hydratase: TS85_15475.
* Acetoacetyl-CoA => Acetyl-CoA. 2 Acetyl-CoA <=> CoA + Acetoacetyl-CoA (R00238, EC 2.3.1.9). Catalysed by acetyl-CoA C-acetyltransferase: TS85_02645, TS85_06240.
* 5-Hydroxykynurenamine => 4,6-Dihydroxyquinoline. 5-Hydroxykynurenamine + H2O + Oxygen <=> 4,6-Dihydroxyquinoline + Ammonia + Hydrogen peroxide + H2O (R04908, EC 1.4.3.4). Catalysed by monoamine oxidase: TS85_06280, TS85_19720.
* Serotonin => 5-Hydroxyindoleacetaldehyde. Serotonin + H2O + Oxygen <=> 5-Hydroxyindoleacetaldehyde + Ammonia + Hydrogen peroxide (R02908, EC 1.4.3.4). Catalysed by monoamine oxidase: TS85_06280, TS85_19720.
* 5-Hydroxyindoleacetaldehyde => 5-Hydroxyindoleacetate. 5-Hydroxyindoleacetaldehyde + NAD+ + H2O <=> 5-Hydroxyindoleacetate + H+ + NADH (R04903, EC 1.2.1.3). Catalysed by aldehyde dehydrogenase (NAD+): TS85_07915, TS85_13340.
* Tryptamine => Indole-3-acetaldehyde. Tryptamine + H2O + Oxygen <=> Indole-3-acetaldehyde + Ammonia + Hydrogen peroxide (R02173, EC 1.4.3.4). Catalysed by monoamine oxidase: TS85_06280, TS85_19720.
